Organism: Haliscomenobacter hydrossis DSM 1100. Proteins placed by automatic annotation (unreviewed entries).

Sub-pathway: (S)-dihydroorotate from bicarbonate
Step 1 of 3: carbamoyl-phosphate synthase (glutamine-hydrolyzing) (EC 6.3.5.5); glutaminase (EC 3.5.1.2). Genes: carA (Halhy_4776, F4KXV1)
  hydrogencarbonate + L-glutamine + 2 ATP + H2O = carbamoyl phosphate + L-glutamate + 2 ADP + phosphate + 2 H(+) [RHEA:18633]
  L-glutamine + H2O = L-glutamate + NH4(+) [RHEA:15889]
Step 2 of 3: aspartate carbamoyltransferase (EC 2.1.3.2). Genes: pyrB (Halhy_0998, F4KPA3)
  carbamoyl phosphate + L-aspartate = N-carbamoyl-L-aspartate + phosphate + H(+) [RHEA:20013]

Sub-pathway: orotate from (S)-dihydroorotate (quinone route)
Step 1 of 1: dihydroorotate dehydrogenase (quinone) (EC 1.3.5.2). Genes: pyrD (Halhy_3413, F4KVF6)
  (S)-dihydroorotate + a quinone = orotate + a quinol [RHEA:30187]

Sub-pathway: UMP from orotate
Step 1 of 2: orotate phosphoribosyltransferase (EC 2.4.2.10). Genes: pyrE (Halhy_6291, F4L692)
  orotidine 5'-phosphate + diphosphate = orotate + 5-phospho-alpha-D-ribose 1-diphosphate [RHEA:10380]
Step 2 of 2: orotidine-5'-phosphate decarboxylase (EC 4.1.1.23). Genes: Halhy_6502 (F4KSG7)
  orotidine 5'-phosphate + H(+) = UMP + CO2 [RHEA:11596]

Pathway: UMP biosynthesis via de novo pathway (pyrimidine metabolism) in Haliscomenobacter hydrossis DSM 1100.
